Organism: Carlito syrichta. Proteins placed by automatic annotation (unreviewed entries).

Member: triacylglycerol lipase (EC 3.1.1.3); hormone-sensitive lipase (EC 3.1.1.79). Genes: LIPE (A0A3Q0E5Y2)
  a triacylglycerol + H2O = a diacylglycerol + a fatty acid + H(+) [RHEA:12044]
  1-(9Z-octadecenoyl)-glycerol + H2O = glycerol + (9Z)-octadecenoate + H(+) [RHEA:38487]
  1,2,3-tri-(9Z-octadecenoyl)-glycerol + H2O = di-(9Z)-octadecenoylglycerol + (9Z)-octadecenoate + H(+) [RHEA:38575]
  2-(9Z-octadecenoyl)-glycerol + H2O = glycerol + (9Z)-octadecenoate + H(+) [RHEA:38491]
  1,2-di-(9Z-octadecenoyl)-glycerol + (9Z)-octadecenoate + H(+) = 1,2,3-tri-(9Z-octadecenoyl)-glycerol + H2O [RHEA:38379]
  2-(5Z,8Z,11Z,14Z-eicosatetraenoyl)-glycerol + H2O = glycerol + (5Z,8Z,11Z,14Z)-eicosatetraenoate + H(+) [RHEA:26132]
  1,3-di-(9Z-octadecenoyl)-glycerol + H2O = 1-(9Z-octadecenoyl)-glycerol + (9Z)-octadecenoate + H(+) [RHEA:39939]
  1,2-di-(9Z-octadecenoyl)-glycerol + H2O = (9Z-octadecenoyl)-glycerol + (9Z)-octadecenoate + H(+) [RHEA:38455]
  a diacylglycerol + H2O = a monoacylglycerol + a fatty acid + H(+) [RHEA:32731]
  2,3-di-(9Z)-octadecenoyl-sn-glycerol + H2O = 2-(9Z-octadecenoyl)-glycerol + (9Z)-octadecenoate + H(+) [RHEA:38383]
  1,2-di-(9Z-octadecenoyl)-glycerol + H2O = 2-(9Z-octadecenoyl)-glycerol + (9Z)-octadecenoate + H(+) [RHEA:38659]
  1,2-di-(9Z-octadecenoyl)-sn-glycerol + H2O = (9Z-octadecenoyl)-glycerol + (9Z)-octadecenoate + H(+) [RHEA:39935]
  all-trans-retinyl hexadecanoate + H2O = all-trans-retinol + hexadecanoate + H(+) [RHEA:13933]
  1-O-hexadecyl-2-acetyl-sn-glycerol + H2O = 1-O-hexadecyl-sn-glycerol + acetate + H(+) [RHEA:38563]
  a monoacylglycerol + H2O = glycerol + a fatty acid + H(+) [RHEA:15245]
  cholesteryl (9Z-octadecenoate) + H2O = cholesterol + (9Z)-octadecenoate + H(+) [RHEA:33875]

Pathway: triacylglycerol degradation (glycerolipid metabolism) in Carlito syrichta.
